MapMan bin: Chromatin organisation > nucleosome remodeling > CHD chromatin remodeling activities
Species: Ceratophyllum demersum
Database: MapMan bin assignment (PLAZA 5.0)
Identifier: 12.4.7
Parent bin: Chromatin organisation > nucleosome remodeling
Child terms with annotated genes: Chromatin organisation > nucleosome remodeling > CHD chromatin remodeling activities > CHD1-type chromatin remodeling factor (CHR5) (2); Chromatin organisation > nucleosome remodeling > CHD chromatin remodeling activities > CHD3-type chromatin remodeling factor (PKL/PKR) (3)

Chromatin organisation > nucleosome remodeling > CHD chromatin remodeling activities > CHD1-type chromatin remodeling factor (CHR5) (2):
CDE08G1000, CDE09G0540

Chromatin organisation > nucleosome remodeling > CHD chromatin remodeling activities > CHD3-type chromatin remodeling factor (PKL/PKR) (3):
CDE05G3360 CDE06G2391 CDE11G0114
